A KEGG organism pathway
Organism: Streptomyces solicathayae (Prokaryotes > Bacteria > Actinomycetota > Streptomyces)
Genes are placed on KEGG's reference pathway by orthology. The organism may not use every step.
Only part of this genome's gene assignments is listed here.

## Reactions
  D-Glucose => D-Glucose 6-phosphate. ATP + D-Glucose <=> ADP + D-Glucose 6-phosphate (R00299, EC 2.7.1.2). Catalysed by glucokinase: R2D22_20350, R2D22_27050.

Name of this pathway: Streptomycin biosynthesis - Streptomyces solicathayae
KEGG pathway ssli00521
Class: Metabolism > Biosynthesis of other secondary metabolites
